XMP biosynthesis via de novo pathway in Geomonas terrae

Class: Purine metabolism. Proteins placed by automatic annotation (unreviewed entries).

Sub-pathway: XMP from IMP
Step 1 of 1: IMP dehydrogenase (EC 1.1.1.205). Genes: guaB (E4633_00060, A0A4S1CJM4)
  IMP + NAD(+) + H2O = XMP + NADH + H(+) [RHEA:11708]
